One subsystem of 2315333.3 (emmamglass/ProbioticsAndWomensHealth), a genome-scale metabolic model of Helicobacter labetoulli: 5 reactions and 10 genes.
The model file names no subsystems; reactions are grouped by the subsystem or pathway that their identifiers have in BiGG, VMH, KEGG or MetaCyc, so a group may be only a fragment of its pathway.
Gene identifiers with a prefix, such as hcp:HCN_0318, appear to be sequence matches in KEGG and can belong to other species.

- Pyruvate + H+ + Glyceraldehyde3-phosphate -> 1-deoxy-D-xylulose5-phosphate + CO2 in the cytosol. 1-Deoxy-D-Xylulose-5-Phosphate Synthase (EC 2.2.1.7), encoded by hcp:HCN_0318 or hbl:XJ32_07950.
- 4-Methyl-5--2-phosphoethyl-thiazole + 4-Amino-2-methyl-5-diphosphomethylpyrimidine + H+ <-> PPi + Thiamine phosphate in the cytosol. Tmp-Ppase (EC 2.5.1.3), encoded by chon:NIES4102_19920 or hcb:HCBAA847_1050 or pbk:Back11_63430 or hcp:HCN_0464.
- Thiamine phosphate + ATP -> TPP + ADP in the cytosol. ATP:thiamin-phosphate phosphotransferase (EC 2.7.4.16), encoded by fpsz:AMR72_11320 or hcp:HCN_0937.
- H2O + TPP <-> Phosphate + H+ + Thiamine phosphate in the cytosol. Thiamin Diphosphate Phosphohydrolase (EC 3.6.1.15), encoded by psuu:Psuf_007680.
- H2O + Thiamine phosphate -> Thiamin + Phosphate + H+ in the cytosol. Rxnqt-4191.D (EC 3.1.3.-, 3.1.3.100, 3.1.3.2), encoded by llm:llmg_1854 or psuu:Psuf_007680.

Subsystem: Thiamine metabolism